Regulon: Carubv10026275m.g targets
Species: Capsella rubella
Database: PlantRegMap
Method: promoter scan with the factor's binding motif, no further support

Genes with the motif in their promoter (977):
Carubv10000006m.g, Carubv10000029m.g, Carubv10000048m.g, Carubv10000058m.g, Carubv10000075m.g, Carubv10000105m.g, Carubv10000110m.g, Carubv10000278m.g, Carubv10000297m.g, Carubv10000322m.g, Carubv10000338m.g, Carubv10000367m.g, Carubv10000392m.g, Carubv10000413m.g, Carubv10000415m.g, Carubv10000419m.g, Carubv10000481m.g, Carubv10000490m.g, Carubv10000493m.g, Carubv10000502m.g, Carubv10000556m.g, Carubv10000560m.g, Carubv10000565m.g, Carubv10000584m.g, Carubv10000597m.g,
Carubv10000606m.g, Carubv10000617m.g, Carubv10000678m.g, Carubv10000727m.g, Carubv10000729m.g, Carubv10000785m.g, Carubv10000796m.g, Carubv10000817m.g, Carubv10000828m.g, Carubv10000861m.g, Carubv10000868m.g, Carubv10000906m.g, Carubv10000935m.g, Carubv10000976m.g, Carubv10000977m.g, Carubv10000990m.g, Carubv10000994m.g, Carubv10001043m.g, Carubv10001062m.g, Carubv10001113m.g, Carubv10001170m.g, Carubv10001182m.g, Carubv10001250m.g, Carubv10001292m.g, Carubv10001353m.g,
Carubv10001452m.g, Carubv10001485m.g, Carubv10001507m.g, Carubv10001543m.g, Carubv10001567m.g, Carubv10001574m.g, Carubv10001600m.g, Carubv10001658m.g, Carubv10001670m.g, Carubv10001676m.g, Carubv10001687m.g, Carubv10001707m.g, Carubv10001775m.g, Carubv10001895m.g, Carubv10001930m.g, Carubv10001954m.g, Carubv10001975m.g, Carubv10001986m.g, Carubv10002004m.g, Carubv10002081m.g, Carubv10002121m.g, Carubv10002151m.g, Carubv10002186m.g, Carubv10002274m.g, Carubv10002301m.g,
Carubv10002302m.g, Carubv10002413m.g, Carubv10002501m.g, Carubv10002569m.g, Carubv10002613m.g, Carubv10002632m.g, Carubv10002714m.g, Carubv10002723m.g, Carubv10002741m.g, Carubv10002742m.g, Carubv10002743m.g, Carubv10002745m.g, Carubv10002786m.g, Carubv10002867m.g, Carubv10002903m.g, Carubv10002933m.g, Carubv10002990m.g, Carubv10003005m.g, Carubv10003017m.g, Carubv10003042m.g, Carubv10003056m.g, Carubv10003149m.g, Carubv10003152m.g, Carubv10003169m.g, Carubv10003221m.g,
Carubv10003320m.g, Carubv10003375m.g, Carubv10003392m.g, Carubv10003396m.g, Carubv10003437m.g, Carubv10003438m.g, Carubv10003477m.g, Carubv10003545m.g, Carubv10003611m.g, Carubv10003615m.g, Carubv10003646m.g, Carubv10003692m.g, Carubv10003694m.g, Carubv10003698m.g, Carubv10003740m.g, Carubv10003764m.g, Carubv10003785m.g, Carubv10003895m.g, Carubv10003908m.g, Carubv10003921m.g, Carubv10003969m.g, Carubv10003980m.g, Carubv10003989m.g, Carubv10004031m.g, Carubv10004054m.g,
Carubv10004085m.g, Carubv10004092m.g, Carubv10004094m.g, Carubv10004100m.g, Carubv10004115m.g, Carubv10004129m.g, Carubv10004131m.g, Carubv10004160m.g, Carubv10004174m.g, Carubv10004244m.g, Carubv10004257m.g, Carubv10004273m.g, Carubv10004287m.g, Carubv10004328m.g, Carubv10004330m.g, Carubv10004366m.g, Carubv10004374m.g, Carubv10004415m.g, Carubv10004421m.g, Carubv10004436m.g, Carubv10004466m.g, Carubv10004470m.g, Carubv10004471m.g, Carubv10004472m.g, Carubv10004499m.g,
Carubv10004508m.g, Carubv10004509m.g, Carubv10004539m.g, Carubv10004547m.g, Carubv10004605m.g, Carubv10004632m.g, Carubv10004636m.g, Carubv10004643m.g, Carubv10004765m.g, Carubv10004780m.g, Carubv10004886m.g, Carubv10004890m.g, Carubv10004930m.g, Carubv10004949m.g, Carubv10004985m.g, Carubv10005011m.g, Carubv10005013m.g, Carubv10005028m.g, Carubv10005060m.g, Carubv10005117m.g, Carubv10005125m.g, Carubv10005197m.g, Carubv10005329m.g, Carubv10005331m.g, Carubv10005401m.g,
Carubv10005444m.g, Carubv10005559m.g, Carubv10005606m.g, Carubv10005631m.g, Carubv10005634m.g, Carubv10005663m.g, Carubv10005685m.g, Carubv10005707m.g, Carubv10005722m.g, Carubv10005731m.g, Carubv10005783m.g, Carubv10005846m.g, Carubv10005873m.g, Carubv10005911m.g, Carubv10005935m.g, Carubv10005958m.g, Carubv10005978m.g, Carubv10006106m.g, Carubv10006147m.g, Carubv10006242m.g, Carubv10006281m.g, Carubv10006314m.g, Carubv10006370m.g, Carubv10006421m.g, Carubv10006424m.g,
Carubv10006434m.g, Carubv10006436m.g, Carubv10006437m.g, Carubv10006485m.g, Carubv10006515m.g, Carubv10006517m.g, Carubv10006547m.g, Carubv10006558m.g, Carubv10006575m.g, Carubv10006579m.g, Carubv10006674m.g, Carubv10006759m.g, Carubv10006812m.g, Carubv10006914m.g, Carubv10006925m.g, Carubv10006987m.g, Carubv10007028m.g, Carubv10007041m.g, Carubv10007043m.g, Carubv10007044m.g, Carubv10007046m.g, Carubv10007075m.g, Carubv10007079m.g, Carubv10007126m.g, Carubv10007139m.g,
Carubv10007152m.g, Carubv10007167m.g, Carubv10007191m.g, Carubv10007241m.g, Carubv10007282m.g, Carubv10007293m.g, Carubv10007330m.g, Carubv10007348m.g, Carubv10007404m.g, Carubv10007418m.g, Carubv10007498m.g, Carubv10007521m.g, Carubv10007541m.g, Carubv10007565m.g, Carubv10007577m.g, Carubv10007594m.g, Carubv10007655m.g, Carubv10007687m.g, Carubv10007705m.g, Carubv10007732m.g, Carubv10007803m.g, Carubv10007827m.g, Carubv10007837m.g, Carubv10007875m.g, Carubv10007909m.g,
Carubv10007978m.g, Carubv10007989m.g, Carubv10008012m.g, Carubv10008125m.g, Carubv10008144m.g, Carubv10008207m.g, Carubv10008215m.g, Carubv10008277m.g, Carubv10008283m.g, Carubv10008307m.g, Carubv10008324m.g, Carubv10008433m.g, Carubv10008463m.g, Carubv10008472m.g, Carubv10008480m.g, Carubv10008493m.g, Carubv10008530m.g, Carubv10008579m.g, Carubv10008596m.g, Carubv10008619m.g, Carubv10008622m.g, Carubv10008624m.g, Carubv10008627m.g, Carubv10008628m.g, Carubv10008631m.g,
Carubv10008636m.g, Carubv10008672m.g, Carubv10008674m.g, Carubv10008726m.g, Carubv10008744m.g, Carubv10008745m.g, Carubv10008767m.g, Carubv10008801m.g, Carubv10008806m.g, Carubv10008828m.g, Carubv10008859m.g, Carubv10008895m.g, Carubv10008904m.g, Carubv10008949m.g, Carubv10008958m.g, Carubv10009005m.g, Carubv10009029m.g, Carubv10009033m.g, Carubv10009036m.g, Carubv10009057m.g, Carubv10009075m.g, Carubv10009111m.g, Carubv10009116m.g, Carubv10009129m.g, Carubv10009139m.g,
Carubv10009224m.g, Carubv10009227m.g, Carubv10009235m.g, Carubv10009239m.g, Carubv10009263m.g, Carubv10009288m.g, Carubv10009382m.g, Carubv10009401m.g, Carubv10009423m.g, Carubv10009472m.g, Carubv10009487m.g, Carubv10009524m.g, Carubv10009534m.g, Carubv10009571m.g, Carubv10009575m.g, Carubv10009579m.g, Carubv10009581m.g, Carubv10009645m.g, Carubv10009647m.g, Carubv10009672m.g, Carubv10009681m.g, Carubv10009695m.g, Carubv10009718m.g, Carubv10009775m.g, Carubv10009776m.g,
Carubv10009806m.g, Carubv10009807m.g, Carubv10009856m.g, Carubv10009876m.g, Carubv10009908m.g, Carubv10009939m.g, Carubv10009940m.g, Carubv10009947m.g, Carubv10010050m.g, Carubv10010078m.g, Carubv10010116m.g, Carubv10010122m.g, Carubv10010162m.g, Carubv10010164m.g, Carubv10010179m.g, Carubv10010193m.g, Carubv10010206m.g, Carubv10010322m.g, Carubv10010393m.g, Carubv10010412m.g, Carubv10010432m.g, Carubv10010475m.g, Carubv10010478m.g, Carubv10010490m.g, Carubv10010569m.g,
Carubv10010590m.g, Carubv10010605m.g, Carubv10010675m.g, Carubv10010695m.g, Carubv10010715m.g, Carubv10010729m.g, Carubv10010773m.g, Carubv10010808m.g, Carubv10010816m.g, Carubv10010828m.g, Carubv10010932m.g, Carubv10010938m.g, Carubv10010980m.g, Carubv10010996m.g, Carubv10011004m.g, Carubv10011029m.g, Carubv10011049m.g, Carubv10011050m.g, Carubv10011062m.g, Carubv10011065m.g, Carubv10011137m.g, Carubv10011207m.g, Carubv10011237m.g, Carubv10011245m.g, Carubv10011323m.g,
Carubv10011355m.g, Carubv10011444m.g, Carubv10011452m.g, Carubv10011540m.g, Carubv10011543m.g, Carubv10011569m.g, Carubv10011640m.g, Carubv10011656m.g, Carubv10011666m.g, Carubv10011780m.g, Carubv10011828m.g, Carubv10011842m.g, Carubv10011925m.g, Carubv10011969m.g, Carubv10012049m.g, Carubv10012051m.g, Carubv10012080m.g, Carubv10012088m.g, Carubv10012152m.g, Carubv10012154m.g, Carubv10012197m.g, Carubv10012274m.g, Carubv10012303m.g, Carubv10012348m.g, Carubv10012352m.g,
Carubv10012365m.g, Carubv10012391m.g, Carubv10012401m.g, Carubv10012417m.g, Carubv10012425m.g, Carubv10012448m.g, Carubv10012481m.g, Carubv10012552m.g, Carubv10012573m.g, Carubv10012574m.g, Carubv10012580m.g, Carubv10012584m.g, Carubv10012585m.g, Carubv10012641m.g, Carubv10012646m.g, Carubv10012709m.g, Carubv10012711m.g, Carubv10012720m.g, Carubv10012722m.g, Carubv10012725m.g, Carubv10012731m.g, Carubv10012764m.g, Carubv10012842m.g, Carubv10012902m.g, Carubv10012924m.g,
Carubv10013035m.g, Carubv10013043m.g, Carubv10013046m.g, Carubv10013104m.g, Carubv10013172m.g, Carubv10013201m.g, Carubv10013218m.g, Carubv10013222m.g, Carubv10013261m.g, Carubv10013264m.g, Carubv10013271m.g, Carubv10013272m.g, Carubv10013406m.g, Carubv10013416m.g, Carubv10013451m.g, Carubv10013468m.g, Carubv10013484m.g, Carubv10013506m.g, Carubv10013549m.g, Carubv10013554m.g, Carubv10013608m.g, Carubv10013621m.g, Carubv10013641m.g, Carubv10013650m.g, Carubv10013664m.g,
Carubv10013670m.g, Carubv10013680m.g, Carubv10013684m.g, Carubv10013722m.g, Carubv10013729m.g, Carubv10013730m.g, Carubv10013743m.g, Carubv10013786m.g, Carubv10013816m.g, Carubv10013851m.g, Carubv10013873m.g, Carubv10013888m.g, Carubv10013891m.g, Carubv10013956m.g, Carubv10013975m.g, Carubv10013996m.g, Carubv10013998m.g, Carubv10014017m.g, Carubv10014024m.g, Carubv10014025m.g, Carubv10014063m.g, Carubv10014111m.g, Carubv10014131m.g, Carubv10014167m.g, Carubv10014197m.g,
Carubv10014206m.g, Carubv10014215m.g, Carubv10014242m.g, Carubv10014252m.g, Carubv10014279m.g, Carubv10014331m.g, Carubv10014351m.g, Carubv10014365m.g, Carubv10014416m.g, Carubv10014428m.g, Carubv10014430m.g, Carubv10014482m.g, Carubv10014569m.g, Carubv10014577m.g, Carubv10014584m.g, Carubv10014609m.g, Carubv10014664m.g, Carubv10014704m.g, Carubv10014707m.g, Carubv10014774m.g, Carubv10014879m.g, Carubv10014902m.g, Carubv10014951m.g, Carubv10014982m.g, Carubv10015166m.g,
Carubv10015172m.g, Carubv10015215m.g, Carubv10015230m.g, Carubv10015238m.g, Carubv10015266m.g, Carubv10015282m.g, Carubv10015470m.g, Carubv10015553m.g, Carubv10015560m.g, Carubv10015573m.g, Carubv10015586m.g, Carubv10015675m.g, Carubv10015680m.g, Carubv10015687m.g, Carubv10015692m.g, Carubv10015777m.g, Carubv10015786m.g, Carubv10015802m.g, Carubv10015880m.g, Carubv10015912m.g, Carubv10015930m.g, Carubv10016055m.g, Carubv10016126m.g, Carubv10016130m.g, Carubv10016162m.g,
Carubv10016223m.g, Carubv10016238m.g, Carubv10016302m.g, Carubv10016307m.g, Carubv10016361m.g, Carubv10016430m.g, Carubv10016451m.g, Carubv10016478m.g, Carubv10016479m.g, Carubv10016480m.g, Carubv10016485m.g, Carubv10016495m.g, Carubv10016571m.g, Carubv10016621m.g, Carubv10016648m.g, Carubv10016654m.g, Carubv10016713m.g, Carubv10016747m.g, Carubv10016757m.g, Carubv10016776m.g, Carubv10016790m.g, Carubv10016812m.g, Carubv10016826m.g, Carubv10016934m.g, Carubv10016966m.g,
Carubv10016970m.g, Carubv10016994m.g, Carubv10017023m.g, Carubv10017058m.g, Carubv10017159m.g, Carubv10017211m.g, Carubv10017216m.g, Carubv10017248m.g, Carubv10017276m.g, Carubv10017305m.g, Carubv10017372m.g, Carubv10017379m.g, Carubv10017419m.g, Carubv10017435m.g, Carubv10017462m.g, Carubv10017499m.g, Carubv10017517m.g, Carubv10017519m.g, Carubv10017554m.g, Carubv10017563m.g, Carubv10017599m.g, Carubv10017637m.g, Carubv10017673m.g, Carubv10017702m.g, Carubv10017708m.g,
Carubv10017718m.g, Carubv10017752m.g, Carubv10017756m.g, Carubv10017759m.g, Carubv10017767m.g, Carubv10017779m.g, Carubv10017799m.g, Carubv10017962m.g, Carubv10017979m.g, Carubv10018038m.g, Carubv10018068m.g, Carubv10018128m.g, Carubv10018163m.g, Carubv10018175m.g, Carubv10018181m.g, Carubv10018216m.g, Carubv10018238m.g, Carubv10018262m.g, Carubv10018346m.g, Carubv10018368m.g, Carubv10018400m.g, Carubv10018432m.g, Carubv10018446m.g, Carubv10018447m.g, Carubv10018543m.g,
Carubv10018546m.g, Carubv10018547m.g, Carubv10018619m.g, Carubv10018624m.g, Carubv10018629m.g, Carubv10018688m.g, Carubv10018717m.g, Carubv10018744m.g, Carubv10018757m.g, Carubv10018766m.g, Carubv10018840m.g, Carubv10018844m.g, Carubv10018900m.g, Carubv10018940m.g, Carubv10018992m.g, Carubv10018997m.g, Carubv10019021m.g, Carubv10019030m.g, Carubv10019133m.g, Carubv10019166m.g, Carubv10019171m.g, Carubv10019201m.g, Carubv10019204m.g, Carubv10019233m.g, Carubv10019242m.g,
Carubv10019258m.g, Carubv10019280m.g, Carubv10019293m.g, Carubv10019296m.g, Carubv10019330m.g, Carubv10019344m.g, Carubv10019357m.g, Carubv10019385m.g, Carubv10019400m.g, Carubv10019429m.g, Carubv10019455m.g, Carubv10019494m.g, Carubv10019527m.g, Carubv10019530m.g, Carubv10019557m.g, Carubv10019568m.g, Carubv10019586m.g, Carubv10019606m.g, Carubv10019623m.g, Carubv10019650m.g, Carubv10019661m.g, Carubv10019742m.g, Carubv10019753m.g, Carubv10019771m.g, Carubv10019796m.g,
Carubv10019858m.g, Carubv10019873m.g, Carubv10019896m.g, Carubv10019913m.g, Carubv10019948m.g, Carubv10019951m.g, Carubv10019970m.g, Carubv10019971m.g, Carubv10019987m.g, Carubv10020016m.g, Carubv10020038m.g, Carubv10020046m.g, Carubv10020052m.g, Carubv10020054m.g, Carubv10020064m.g, Carubv10020067m.g, Carubv10020071m.g, Carubv10020074m.g, Carubv10020086m.g, Carubv10020127m.g, Carubv10020134m.g, Carubv10020138m.g, Carubv10020174m.g, Carubv10020181m.g, Carubv10020184m.g,
Carubv10020208m.g, Carubv10020209m.g, Carubv10020220m.g, Carubv10020265m.g, Carubv10020273m.g, Carubv10020303m.g, Carubv10020377m.g, Carubv10020409m.g, Carubv10020412m.g, Carubv10020424m.g, Carubv10020449m.g, Carubv10020457m.g, Carubv10020520m.g, Carubv10020527m.g, Carubv10020580m.g, Carubv10020582m.g, Carubv10020605m.g, Carubv10020640m.g, Carubv10020656m.g, Carubv10020661m.g, Carubv10020685m.g, Carubv10020693m.g, Carubv10020705m.g, Carubv10020734m.g, Carubv10020735m.g,
Carubv10020740m.g, Carubv10020762m.g, Carubv10020943m.g, Carubv10020983m.g, Carubv10020987m.g, Carubv10021011m.g, Carubv10021034m.g, Carubv10021036m.g, Carubv10021101m.g, Carubv10021114m.g, Carubv10021145m.g, Carubv10021148m.g, Carubv10021166m.g, Carubv10021168m.g, Carubv10021181m.g, Carubv10021200m.g, Carubv10021256m.g, Carubv10021285m.g, Carubv10021286m.g, Carubv10021333m.g, Carubv10021370m.g, Carubv10021376m.g, Carubv10021440m.g, Carubv10021511m.g, Carubv10021530m.g,
Carubv10021673m.g, Carubv10021721m.g, Carubv10021726m.g, Carubv10021795m.g, Carubv10021799m.g, Carubv10021807m.g, Carubv10021846m.g, Carubv10021864m.g, Carubv10021896m.g, Carubv10021956m.g, Carubv10022039m.g, Carubv10022119m.g, Carubv10022126m.g, Carubv10022145m.g, Carubv10022175m.g, Carubv10022229m.g, Carubv10022249m.g, Carubv10022264m.g, Carubv10022266m.g, Carubv10022352m.g, Carubv10022354m.g, Carubv10022385m.g, Carubv10022387m.g, Carubv10022393m.g, Carubv10022394m.g,
Carubv10022413m.g, Carubv10022434m.g, Carubv10022503m.g, Carubv10022508m.g, Carubv10022553m.g, Carubv10022579m.g, Carubv10022617m.g, Carubv10022652m.g, Carubv10022667m.g, Carubv10022673m.g, Carubv10022676m.g, Carubv10022714m.g, Carubv10022737m.g, Carubv10022757m.g, Carubv10022790m.g, Carubv10022810m.g, Carubv10022828m.g, Carubv10022841m.g, Carubv10022848m.g, Carubv10022870m.g, Carubv10022886m.g, Carubv10022905m.g, Carubv10022938m.g, Carubv10022981m.g, Carubv10022995m.g,
Carubv10023056m.g, Carubv10023098m.g, Carubv10023134m.g, Carubv10023149m.g, Carubv10023197m.g, Carubv10023213m.g, Carubv10023254m.g, Carubv10023281m.g, Carubv10023387m.g, Carubv10023408m.g, Carubv10023418m.g, Carubv10023473m.g, Carubv10023506m.g, Carubv10023518m.g, Carubv10023525m.g, Carubv10023550m.g, Carubv10023568m.g, Carubv10023582m.g, Carubv10023618m.g, Carubv10023671m.g, Carubv10023742m.g, Carubv10023758m.g, Carubv10023842m.g, Carubv10023865m.g, Carubv10023877m.g,
Carubv10023887m.g, Carubv10023891m.g, Carubv10023913m.g, Carubv10023988m.g, Carubv10024040m.g, Carubv10024042m.g, Carubv10024082m.g, Carubv10024100m.g, Carubv10024146m.g, Carubv10024234m.g, Carubv10024267m.g, Carubv10024335m.g, Carubv10024339m.g, Carubv10024367m.g, Carubv10024420m.g, Carubv10024477m.g, Carubv10024482m.g, Carubv10024484m.g, Carubv10024493m.g, Carubv10024498m.g, Carubv10024537m.g, Carubv10024552m.g, Carubv10024579m.g, Carubv10024582m.g, Carubv10024591m.g,
Carubv10024611m.g, Carubv10024643m.g, Carubv10024654m.g, Carubv10024689m.g, Carubv10024719m.g, Carubv10024812m.g, Carubv10024829m.g, Carubv10024832m.g, Carubv10024875m.g, Carubv10024919m.g, Carubv10025027m.g, Carubv10025042m.g, Carubv10025075m.g, Carubv10025114m.g, Carubv10025115m.g, Carubv10025132m.g, Carubv10025145m.g, Carubv10025183m.g, Carubv10025192m.g, Carubv10025227m.g, Carubv10025234m.g, Carubv10025245m.g, Carubv10025262m.g, Carubv10025291m.g, Carubv10025317m.g,
Carubv10025350m.g, Carubv10025416m.g, Carubv10025429m.g, Carubv10025444m.g, Carubv10025539m.g, Carubv10025546m.g, Carubv10025568m.g, Carubv10025723m.g, Carubv10025758m.g, Carubv10025839m.g, Carubv10025887m.g, Carubv10025891m.g, Carubv10025913m.g, Carubv10025917m.g, Carubv10025930m.g, Carubv10025957m.g, Carubv10025982m.g, Carubv10026023m.g, Carubv10026055m.g, Carubv10026074m.g, Carubv10026093m.g, Carubv10026098m.g, Carubv10026128m.g, Carubv10026134m.g, Carubv10026135m.g,
Carubv10026159m.g, Carubv10026178m.g, Carubv10026224m.g, Carubv10026227m.g, Carubv10026230m.g, Carubv10026231m.g, Carubv10026261m.g, Carubv10026291m.g, Carubv10026296m.g, Carubv10026304m.g, Carubv10026313m.g, Carubv10026338m.g, Carubv10026376m.g, Carubv10026414m.g, Carubv10026441m.g, Carubv10026466m.g, Carubv10026467m.g, Carubv10026470m.g, Carubv10026480m.g, Carubv10026496m.g, Carubv10026498m.g, Carubv10026519m.g, Carubv10026543m.g, Carubv10026671m.g, Carubv10026681m.g,
Carubv10026722m.g, Carubv10026724m.g, Carubv10026730m.g, Carubv10026733m.g, Carubv10026750m.g, Carubv10026768m.g, Carubv10026773m.g, Carubv10026792m.g, Carubv10026797m.g, Carubv10026800m.g, Carubv10026836m.g, Carubv10026892m.g, Carubv10026940m.g, Carubv10027014m.g, Carubv10027027m.g, Carubv10027066m.g, Carubv10027092m.g, Carubv10027107m.g, Carubv10027205m.g, Carubv10027218m.g, Carubv10027219m.g, Carubv10027237m.g, Carubv10027267m.g, Carubv10027272m.g, Carubv10027311m.g,
Carubv10027321m.g, Carubv10027324m.g, Carubv10027347m.g, Carubv10027377m.g, Carubv10027405m.g, Carubv10027407m.g, Carubv10027409m.g, Carubv10027430m.g, Carubv10027457m.g, Carubv10027526m.g, Carubv10027534m.g, Carubv10027583m.g, Carubv10027586m.g, Carubv10027596m.g, Carubv10027639m.g, Carubv10027662m.g, Carubv10027708m.g, Carubv10027736m.g, Carubv10027750m.g, Carubv10027822m.g, Carubv10027827m.g, Carubv10027865m.g, Carubv10027878m.g, Carubv10027963m.g, Carubv10027981m.g,
Carubv10027989m.g, Carubv10028000m.g, Carubv10028032m.g, Carubv10028086m.g, Carubv10028131m.g, Carubv10028144m.g, Carubv10028155m.g, Carubv10028235m.g, Carubv10028263m.g, Carubv10028282m.g, Carubv10028300m.g, Carubv10028311m.g, Carubv10028326m.g, Carubv10028356m.g, Carubv10028382m.g, Carubv10028430m.g, Carubv10028473m.g, Carubv10028474m.g, Carubv10028483m.g, Carubv10028484m.g, Carubv10028524m.g, Carubv10028542m.g, Carubv10028544m.g, Carubv10028586m.g, Carubv10028608m.g,
Carubv10028624m.g, Carubv10028645m.g
